Cholesterol metabolism in Gopherus agassizii

Class: Steroid metabolism. Proteins placed by automatic annotation (unreviewed entries).

Member: adrenodoxin-NADP(+) reductase (EC 1.18.1.6). Genes: ENSGAGG00000003909.1 (A0A452GS39)
  2 reduced [adrenodoxin] + NADP(+) + H(+) = 2 oxidized [adrenodoxin] + NADPH [RHEA:42312]
Member: glucosylceramidase (EC 3.2.1.45); galactosylceramidase (EC 3.2.1.46). Genes: ENSGAGG00000018521.1 (A0A452ICC8)
  a beta-D-glucosyl-(1<->1')-N-acylsphing-4-enine + cholesterol = cholesteryl 3-beta-D-glucoside + an N-acylsphing-4-enine [RHEA:58264]
  a beta-D-galactosyl-(1<->1')-N-acylsphing-4-enine + cholesterol = cholesteryl 3-beta-D-galactoside + an N-acylsphing-4-enine [RHEA:70235]
  beta-D-glucosyl-N-(9Z-octadecenoyl)-sphing-4E-enine + cholesterol = N-(9Z-octadecenoyl)-sphing-4-enine + cholesteryl 3-beta-D-glucoside [RHEA:58324]
  1-(beta-D-galactosyl)-N-dodecanoylsphing-4-enine + cholesterol = cholesteryl 3-beta-D-galactoside + N-dodecanoylsphing-4-enine [RHEA:70255]
  cholesteryl 3-beta-D-glucoside + H2O = cholesterol + D-glucose [RHEA:11956]
  a beta-D-glucosyl-(1<->1')-N-acylsphing-4-enine + H2O = an N-acylsphing-4-enine + D-glucose [RHEA:13269]
  a beta-D-galactosyl-(1<->1')-N-acylsphing-4-enine + H2O = D-galactose + an N-acylsphing-4-enine [RHEA:14297]
  beta-D-xylosyl-(1<->1')-N-(9Z-octadecenoyl)-sphing-4-enine + cholesterol = cholesteryl 3-beta-D-xyloside + N-(9Z-octadecenoyl)-sphing-4-enine [RHEA:70251]
  beta-D-glucosyl-N-dodecanoylsphing-4-enine + cholesterol = N-dodecanoylsphing-4-enine + cholesteryl 3-beta-D-glucoside [RHEA:70307]
  beta-D-glucosyl-(1<->1)-N-octadecanoylsphing-4-enine + cholesterol = cholesteryl 3-beta-D-glucoside + N-octadecanoylsphing-4-enine [RHEA:70311]
  a beta-D-xylosyl-(1<->1')-N-acylsphing-4-enine + cholesterol = cholesteryl 3-beta-D-xyloside + an N-acylsphing-4-enine [RHEA:70239]
  beta-D-glucosyl-N-octanoylsphing-4E-enine + cholesterol = N-octanoylsphing-4-enine + cholesteryl 3-beta-D-glucoside [RHEA:70303]
  beta-D-glucosyl-(1<->1')-N-(15Z-tetracosenoyl)-sphing-4-enine + cholesterol = N-(15Z-tetracosenoyl)-sphing-4-enine + cholesteryl 3-beta-D-glucoside [RHEA:70315]
Member: galactosylceramidase (EC 3.2.1.46); glucosylceramidase (EC 3.2.1.45). Genes: ENSGAGG00000018585.1 (A0A452ICI5)
  beta-D-glucosyl-N-(9Z-octadecenoyl)-sphing-4E-enine + cholesterol = N-(9Z-octadecenoyl)-sphing-4-enine + cholesteryl 3-beta-D-glucoside [RHEA:58324]
  cholesteryl 3-beta-D-glucoside + H2O = cholesterol + D-glucose [RHEA:11956]
  a beta-D-galactosyl-(1<->1')-N-acylsphing-4-enine + H2O = D-galactose + an N-acylsphing-4-enine [RHEA:14297]
  a beta-D-glucosyl-(1<->1')-N-acylsphing-4-enine + cholesterol = cholesteryl 3-beta-D-glucoside + an N-acylsphing-4-enine [RHEA:58264]
  a beta-D-glucosyl-(1<->1')-N-acylsphing-4-enine + H2O = an N-acylsphing-4-enine + D-glucose [RHEA:13269]
  a beta-D-galactosyl-(1<->1')-N-acylsphing-4-enine + cholesterol = cholesteryl 3-beta-D-galactoside + an N-acylsphing-4-enine [RHEA:70235]
  1-(beta-D-galactosyl)-N-dodecanoylsphing-4-enine + cholesterol = cholesteryl 3-beta-D-galactoside + N-dodecanoylsphing-4-enine [RHEA:70255]
  beta-D-glucosyl-N-dodecanoylsphing-4-enine + cholesterol = N-dodecanoylsphing-4-enine + cholesteryl 3-beta-D-glucoside [RHEA:70307]
  a beta-D-xylosyl-(1<->1')-N-acylsphing-4-enine + cholesterol = cholesteryl 3-beta-D-xyloside + an N-acylsphing-4-enine [RHEA:70239]
  beta-D-glucosyl-N-octanoylsphing-4E-enine + cholesterol = N-octanoylsphing-4-enine + cholesteryl 3-beta-D-glucoside [RHEA:70303]
  beta-D-glucosyl-(1<->1')-N-(15Z-tetracosenoyl)-sphing-4-enine + cholesterol = N-(15Z-tetracosenoyl)-sphing-4-enine + cholesteryl 3-beta-D-glucoside [RHEA:70315]
  beta-D-xylosyl-(1<->1')-N-(9Z-octadecenoyl)-sphing-4-enine + cholesterol = cholesteryl 3-beta-D-xyloside + N-(9Z-octadecenoyl)-sphing-4-enine [RHEA:70251]
  beta-D-glucosyl-(1<->1)-N-octadecanoylsphing-4-enine + cholesterol = cholesteryl 3-beta-D-glucoside + N-octadecanoylsphing-4-enine [RHEA:70311]
Member: galactosylceramidase (EC 3.2.1.46); glucosylceramidase (EC 3.2.1.45). Genes: ENSGAGG00000018521.1 (A0A452ICH6)
  beta-D-glucosyl-N-(9Z-octadecenoyl)-sphing-4E-enine + cholesterol = N-(9Z-octadecenoyl)-sphing-4-enine + cholesteryl 3-beta-D-glucoside [RHEA:58324]
  a beta-D-galactosyl-(1<->1')-N-acylsphing-4-enine + cholesterol = cholesteryl 3-beta-D-galactoside + an N-acylsphing-4-enine [RHEA:70235]
  1-(beta-D-galactosyl)-N-dodecanoylsphing-4-enine + cholesterol = cholesteryl 3-beta-D-galactoside + N-dodecanoylsphing-4-enine [RHEA:70255]
  a beta-D-galactosyl-(1<->1')-N-acylsphing-4-enine + H2O = D-galactose + an N-acylsphing-4-enine [RHEA:14297]
  a beta-D-glucosyl-(1<->1')-N-acylsphing-4-enine + cholesterol = cholesteryl 3-beta-D-glucoside + an N-acylsphing-4-enine [RHEA:58264]
  a beta-D-glucosyl-(1<->1')-N-acylsphing-4-enine + H2O = an N-acylsphing-4-enine + D-glucose [RHEA:13269]
  cholesteryl 3-beta-D-glucoside + H2O = cholesterol + D-glucose [RHEA:11956]
  beta-D-xylosyl-(1<->1')-N-(9Z-octadecenoyl)-sphing-4-enine + cholesterol = cholesteryl 3-beta-D-xyloside + N-(9Z-octadecenoyl)-sphing-4-enine [RHEA:70251]
  a beta-D-xylosyl-(1<->1')-N-acylsphing-4-enine + cholesterol = cholesteryl 3-beta-D-xyloside + an N-acylsphing-4-enine [RHEA:70239]
  beta-D-glucosyl-N-octanoylsphing-4E-enine + cholesterol = N-octanoylsphing-4-enine + cholesteryl 3-beta-D-glucoside [RHEA:70303]
  beta-D-glucosyl-(1<->1')-N-(15Z-tetracosenoyl)-sphing-4-enine + cholesterol = N-(15Z-tetracosenoyl)-sphing-4-enine + cholesteryl 3-beta-D-glucoside [RHEA:70315]
  beta-D-glucosyl-(1<->1)-N-octadecanoylsphing-4-enine + cholesterol = cholesteryl 3-beta-D-glucoside + N-octadecanoylsphing-4-enine [RHEA:70311]
  beta-D-glucosyl-N-dodecanoylsphing-4-enine + cholesterol = N-dodecanoylsphing-4-enine + cholesteryl 3-beta-D-glucoside [RHEA:70307]
Member: galactosylceramidase (EC 3.2.1.46); glucosylceramidase (EC 3.2.1.45). Genes: ENSGAGG00000018521.1 (A0A452ID18)
  a beta-D-galactosyl-(1<->1')-N-acylsphing-4-enine + cholesterol = cholesteryl 3-beta-D-galactoside + an N-acylsphing-4-enine [RHEA:70235]
  beta-D-glucosyl-N-(9Z-octadecenoyl)-sphing-4E-enine + cholesterol = N-(9Z-octadecenoyl)-sphing-4-enine + cholesteryl 3-beta-D-glucoside [RHEA:58324]
  1-(beta-D-galactosyl)-N-dodecanoylsphing-4-enine + cholesterol = cholesteryl 3-beta-D-galactoside + N-dodecanoylsphing-4-enine [RHEA:70255]
  a beta-D-galactosyl-(1<->1')-N-acylsphing-4-enine + H2O = D-galactose + an N-acylsphing-4-enine [RHEA:14297]
  a beta-D-glucosyl-(1<->1')-N-acylsphing-4-enine + cholesterol = cholesteryl 3-beta-D-glucoside + an N-acylsphing-4-enine [RHEA:58264]
  a beta-D-glucosyl-(1<->1')-N-acylsphing-4-enine + H2O = an N-acylsphing-4-enine + D-glucose [RHEA:13269]
  cholesteryl 3-beta-D-glucoside + H2O = cholesterol + D-glucose [RHEA:11956]
  beta-D-glucosyl-(1<->1)-N-octadecanoylsphing-4-enine + cholesterol = cholesteryl 3-beta-D-glucoside + N-octadecanoylsphing-4-enine [RHEA:70311]
  beta-D-xylosyl-(1<->1')-N-(9Z-octadecenoyl)-sphing-4-enine + cholesterol = cholesteryl 3-beta-D-xyloside + N-(9Z-octadecenoyl)-sphing-4-enine [RHEA:70251]
  beta-D-glucosyl-N-octanoylsphing-4E-enine + cholesterol = N-octanoylsphing-4-enine + cholesteryl 3-beta-D-glucoside [RHEA:70303]
  beta-D-glucosyl-(1<->1')-N-(15Z-tetracosenoyl)-sphing-4-enine + cholesterol = N-(15Z-tetracosenoyl)-sphing-4-enine + cholesteryl 3-beta-D-glucoside [RHEA:70315]
  a beta-D-xylosyl-(1<->1')-N-acylsphing-4-enine + cholesterol = cholesteryl 3-beta-D-xyloside + an N-acylsphing-4-enine [RHEA:70239]
  beta-D-glucosyl-N-dodecanoylsphing-4-enine + cholesterol = N-dodecanoylsphing-4-enine + cholesteryl 3-beta-D-glucoside [RHEA:70307]
Other members. Genes: ENSGAGG00000018057.1 (A0A452IAK9), ENSGAGG00000024053.1 (A0A452J0B1)
